5-phospho-alpha-D-ribose 1-diphosphate biosynthesis in Muricoccus nepalensis

Class: Metabolic intermediate biosynthesis. Proteins placed by automatic annotation (unreviewed entries).

Sub-pathway: 5-phospho-alpha-D-ribose 1-diphosphate from D-ribose 5-phosphate (route I)
Step 1 of 1: ribose-phosphate diphosphokinase (EC 2.7.6.1). Genes: prs (EAH89_12205, A0A502G5B0)
  D-ribose 5-phosphate + ATP = 5-phospho-alpha-D-ribose 1-diphosphate + AMP + H(+) [RHEA:15609]

Sub-pathway: 5-phospho-alpha-D-ribose 1-diphosphate from D-ribose 5-phosphate (route II)
Step 3 of 3: ribose 1,5-bisphosphate phosphokinase (EC 2.7.4.23). Genes: phnN (EAH89_23155, A0A502FFF8)
  alpha-D-ribose 1,5-bisphosphate + ATP = 5-phospho-alpha-D-ribose 1-diphosphate + ADP [RHEA:20109]
